Cell cycle organisation > mitosis and meiosis > sister chromatid separation > cohesin loading > adherin-recruiting kinase (CDC7)
Digitaria exilis, MapMan bin assignment (PLAZA 5.0)

Identifier: 13.3.4.2.2
Parent bin: Cell cycle organisation > mitosis and meiosis > sister chromatid separation > cohesin loading

Genes assigned to this bin (2):
- Dexi9A01G0028800
- Dexi9B01G0027680
